Organism: Arcicella aurantiaca. Proteins placed by automatic annotation (unreviewed entries).

Sub-pathway: IMP from 5-formamido-1-(5-phospho-D-ribosyl)imidazole-4-carboxamide
Step 1 of 1: IMP cyclohydrolase (EC 3.5.4.10); phosphoribosylaminoimidazolecarboxamide formyltransferase (EC 2.1.2.3). Genes: purH (LV89_01409, A0A316EEC7)
  IMP + H2O = 5-formamido-1-(5-phospho-D-ribosyl)imidazole-4-carboxamide [RHEA:18445]
  (6R)-10-formyltetrahydrofolate + 5-amino-1-(5-phospho-beta-D-ribosyl)imidazole-4-carboxamide = 5-formamido-1-(5-phospho-D-ribosyl)imidazole-4-carboxamide + (6S)-5,6,7,8-tetrahydrofolate [RHEA:22192]

Sub-pathway: N(1)-(5-phospho-D-ribosyl)glycinamide from 5-phospho-alpha-D-ribose 1-diphosphate
Step 2 of 2: phosphoribosylamine--glycine ligase (EC 6.3.4.13). Genes: purD (LV89_01703, A0A316EDD6)
  5-phospho-beta-D-ribosylamine + glycine + ATP = N(1)-(5-phospho-beta-D-ribosyl)glycinamide + ADP + phosphate + H(+) [RHEA:17453]

Sub-pathway: N(2)-formyl-N(1)-(5-phospho-D-ribosyl)glycinamide from N(1)-(5-phospho-D-ribosyl)glycinamide (10-formyl THF route)
Step 1 of 1: phosphoribosylglycinamide formyltransferase 1 (EC 2.1.2.2). Genes: purN (LV89_02479, A0A316E9I3)
  N(1)-(5-phospho-beta-D-ribosyl)glycinamide + (6R)-10-formyltetrahydrofolate = N(2)-formyl-N(1)-(5-phospho-beta-D-ribosyl)glycinamide + (6S)-5,6,7,8-tetrahydrofolate + H(+) [RHEA:15053]

Sub-pathway: 5-amino-1-(5-phospho-D-ribosyl)imidazole from N(2)-formyl-N(1)-(5-phospho-D-ribosyl)glycinamide
Step 1 of 2: phosphoribosylformylglycinamidine synthase (EC 6.3.5.3). Genes: purL (LV89_00104, A0A316EGR5)
  N(2)-formyl-N(1)-(5-phospho-beta-D-ribosyl)glycinamide + L-glutamine + ATP + H2O = 2-formamido-N(1)-(5-O-phospho-beta-D-ribosyl)acetamidine + L-glutamate + ADP + phosphate + H(+) [RHEA:17129]
Step 2 of 2: phosphoribosylformylglycinamidine cyclo-ligase (EC 6.3.3.1). Genes: LV89_03212 (A0A316DYW7)
  2-formamido-N(1)-(5-O-phospho-beta-D-ribosyl)acetamidine + ATP = 5-amino-1-(5-phospho-beta-D-ribosyl)imidazole + ADP + phosphate + H(+) [RHEA:23032]

Sub-pathway: 5-amino-1-(5-phospho-D-ribosyl)imidazole-4-carboxylate from 5-amino-1-(5-phospho-D-ribosyl)imidazole (N5-CAIR route)
Step 1 of 2: 5-(carboxyamino)imidazole ribonucleotide synthase (EC 6.3.4.18). Genes: purK (LV89_02503, A0A316E9T9)
  5-amino-1-(5-phospho-beta-D-ribosyl)imidazole + hydrogencarbonate + ATP = 5-carboxyamino-1-(5-phospho-D-ribosyl)imidazole + ADP + phosphate + 2 H(+) [RHEA:19317]
Step 2 of 2: 5-(carboxyamino)imidazole ribonucleotide mutase (EC 5.4.99.18). Genes: purE (LV89_02502, A0A316E7J2)
  5-carboxyamino-1-(5-phospho-D-ribosyl)imidazole + H(+) = 5-amino-1-(5-phospho-D-ribosyl)imidazole-4-carboxylate [RHEA:13193]

Sub-pathway: 5-amino-1-(5-phospho-D-ribosyl)imidazole-4-carboxamide from 5-amino-1-(5-phospho-D-ribosyl)imidazole-4-carboxylate
Step 1 of 2: phosphoribosylaminoimidazolesuccinocarboxamide synthase (EC 6.3.2.6). Genes: purC (LV89_02394, A0A316E904)
  5-amino-1-(5-phospho-D-ribosyl)imidazole-4-carboxylate + L-aspartate + ATP = (2S)-2-[5-amino-1-(5-phospho-beta-D-ribosyl)imidazole-4-carboxamido]succinate + ADP + phosphate + 2 H(+) [RHEA:22628]
Step 2 of 2: adenylosuccinate lyase (EC 4.3.2.2). Genes: LV89_00566 (A0A316EFH3)
  N(6)-(1,2-dicarboxyethyl)-AMP = fumarate + AMP [RHEA:16853]
  (2S)-2-[5-amino-1-(5-phospho-beta-D-ribosyl)imidazole-4-carboxamido]succinate = 5-amino-1-(5-phospho-beta-D-ribosyl)imidazole-4-carboxamide + fumarate [RHEA:23920]

Sub-pathway: formate from 10-formyl-5,6,7,8-tetrahydrofolate
Step 1 of 1: formyltetrahydrofolate deformylase (EC 3.5.1.10). Genes: purU (LV89_04048, A0A316E737)
  (6R)-10-formyltetrahydrofolate + H2O = (6S)-5,6,7,8-tetrahydrofolate + formate + H(+) [RHEA:19833]

Pathway: IMP biosynthesis via de novo pathway (purine metabolism) in Arcicella aurantiaca.
